Spermidine biosynthesis in Pseudoselenomonas caprae

Class: Amine and polyamine biosynthesis. Proteins placed by automatic annotation (unreviewed entries).

Sub-pathway: spermidine from putrescine
Step 1 of 1: spermidine synthase (EC 2.5.1.16). Genes: speE (FZ041_04890, A0A5D6WRP6)
  S-adenosyl 3-(methylsulfanyl)propylamine + putrescine = S-methyl-5'-thioadenosine + spermidine + H(+) [RHEA:12721]
